Organism: Halalkalibacter krulwichiae. Proteins placed by automatic annotation (unreviewed entries).

Sub-pathway: sn-glycerol 3-phosphate from glycerol
Step 1 of 1: glycerol kinase (EC 2.7.1.30). Genes: glpK (BkAM31D_04060, A0A1X9M900)
  glycerol + ATP = sn-glycerol 3-phosphate + ADP + H(+) [RHEA:21644]

Pathway: glycerol degradation via glycerol kinase pathway (polyol metabolism) in Halalkalibacter krulwichiae.
